# Nucleotide metabolism > pyrimidines > catabolism > pseudouridine catabolic pathway > pseudouridine kinase (PUKI)

Organism: Citrus clementina
Source: MapMan bin assignment (PLAZA 5.0)

Genes assigned to this bin (4):
- LOC18051916 (uncharacterized LOC18051916)
- Ciclev10003801m.g
- Ciclev10013569m.g
- Ciclev10029888m.g

Identifier: 6.2.4.7.1
Parent bin: Nucleotide metabolism > pyrimidines > catabolism > pseudouridine catabolic pathway
